Organism: Drosophila erecta. Proteins placed by automatic annotation (unreviewed entries).

Sub-pathway: acetoacetate from (S)-3-hydroxy-3-methylglutaryl-CoA
Step 1 of 1: hydroxymethylglutaryl-CoA lyase (EC 4.1.3.4). Genes: Dere\GG10447 (Dere_GG10447, B3N673)
  (3S)-3-hydroxy-3-methylglutaryl-CoA = acetoacetate + acetyl-CoA [RHEA:24404]

Pathway: (S)-3-hydroxy-3-methylglutaryl-CoA degradation (metabolic intermediate metabolism) in Drosophila erecta.
